Phosphatidylglycerol biosynthesis in Zosterops borbonicus

Class: Phospholipid metabolism. Proteins placed by automatic annotation (unreviewed entries).

Sub-pathway: phosphatidylglycerol from CDP-diacylglycerol
Step 1 of 2: CDP-diacylglycerol--glycerol-3-phosphate 1-phosphatidyltransferase (EC 2.7.8.5). Genes: HGM15179_012711 (A0A8K1LHN3)
  a CDP-1,2-diacyl-sn-glycerol + sn-glycerol 3-phosphate = a 1,2-diacyl-sn-glycero-3-phospho-(1'-sn-glycero-3'-phosphate) + CMP + H(+) [RHEA:12593]
